A KEGG organism pathway
Organism: Luidia clathrata (European starfish) (Eukaryotes > Animals > other Deuterostomes > Echinoderms)
Projected from a reference pathway through KEGG orthologs, so not all of it need apply to this organism.

## Genes
117293348: SWI/SNF-related matrix-associated actin-dependent regulator of chromatin subfamily A member 5-like isoform X1 [K11654; EC 5.6.2.-]
117291008: bromodomain adjacent to zinc finger domain protein 1A-like isoform X1 [K11655]
117299089: tyrosine-protein kinase BAZ1B-like isoform X1 [K11658]
117300968: chromatin accessibility complex protein 1-like [K11656]
117303260: DNA polymerase epsilon subunit 3-like [K02326; EC 2.7.7.7]
117292225: nucleosome-remodeling factor subunit BPTF-like [K11728]
117296866: histone-binding protein RBBP7 [K10752]
117298314: chromatin complexes subunit BAP18-like isoform X1 [K23406]
117302268: chromodomain-helicase-DNA-binding protein 4-like isoform X1 [K11643; EC 5.6.2.-]
117304296: probable histone deacetylase 1-A [K06067; EC 3.5.1.98]
117295367: methyl-CpG-binding domain protein 2-like isoform X1 [K11590]
117291118: metastasis-associated protein MTA1-like isoform X1 [K11660]
117295702: transcriptional repressor p66 alpha-like [K23194]
117297394: transcription activator BRG1-like isoform X1 [K11647; EC 5.6.2.-]
117290435: SWI/SNF-related matrix-associated actin-dependent regulator of chromatin subfamily B member 1-A-like [K11648]
117287822: SWI/SNF complex subunit SMARCC2-like isoform X1 [K11649]
117300088: SWI/SNF-related matrix-associated actin-dependent regulator of chromatin subfamily D member 1-like [K11650]
117288370: TOX high mobility group box family member 2-like [K11651]
117292816: actin-42A-like [K05692]
117294836: actin, muscle [K05692]
117297495: actin, cytoplasmic-like [K05692]
117299946: actin, cytoplasmic-like [K05692]
117300366: actin, cytoplasmic [K05692]
117302193: actin, cytoplasmic-like [K05692]
117304709: actin-5-like [K05692]
117305874: actin-like protein 6B [K11652]
117291003: B-cell CLL/lymphoma 7 protein family member A-like [K25605]
117289848: zinc finger protein DPF3-like isoform X1 [K13196]
117307319: protein polybromo-1-like isoform X1 [K11757]
117287853: bromodomain-containing protein 7-like [K11723]
117291387: chromatin-remodeling ATPase INO80-like [K11665; EC 5.6.2.-]
117289921: INO80 complex subunit B-like [K11666]
117299899: INO80 complex subunit C-like [K11667]
117287955: INO80 complex subunit D-like [K11668]
117290759: uncharacterized protein LOC117290759 [K11669]
117301508: nuclear factor related to kappa-B-binding protein-like [K11671]
117291462: microspherule protein 1-like [K11674]
117303228: ubiquitin carboxyl-terminal hydrolase isozyme L5-like [K05610; EC 3.4.19.12]
117306859: ruvB-like 1 [K04499; EC 5.6.2.4]
117305005: ruvB-like 2 [K11338; EC 5.6.2.3]
117303412: actin-related protein 5-like [K11672]
117306937: actin-related protein 8-like [K11673]
117306746: transcriptional repressor protein YY1-like [K09201]
117292266: uncharacterized protein LOC117292266 [K11680]
117297533: DNA methyltransferase 1-associated protein 1-like isoform X1 [K11324]
117302362: YEATS domain-containing protein 4-like [K11341]
117287936: vacuolar protein sorting-associated protein 72 homolog [K11664]
117290271: histone H2A [K11251]
117290319: late histone H2A.2.1-like [K11251]
117292555: histone H2A-like [K11251]
117295392: histone H2A-like [K11251]
117295571: histone H2A-like [K11251]
117295720: histone H2A-like [K11251]
117298389: histone H2A [K11251]
117298390: histone H2A [K11251]
117298506: histone H2A [K11251]
117301556: histone H2A-like [K11251]
117303120: histone H2A-like [K11251]
117303785: core histone macro-H2A.1-like [K11251]
117303829: histone H2A.V [K11251]
117291952: actin-related protein 6-like [K11662]
117298906: zinc finger HIT domain-containing protein 1-like [K11663]
117300039: transformation/transcription domain-associated protein-like [K08874]
117295922: mortality factor 4-like protein 1 [K11339]
117304843: MRG/MORF4L-binding protein-like [K11343]
117306931: inhibitor of growth protein 3-like isoform X1 [K11319]
117288311: enhancer of polycomb homolog 1-like [K11322]
117296396: chromatin modification-related protein MEAF6-like isoform X1 [K11344]
117295214: histone acetyltransferase KAT5-like [K11304; EC 2.3.1.48]

The pathway described above: ATP-dependent chromatin remodeling - Luidia clathrata (European starfish)
KEGG pathway arun03082
Class: Genetic Information Processing > Chromosome
